A KEGG organism pathway
Organism: Corynebacterium efficiens (Prokaryotes > Bacteria > Actinomycetota > Corynebacterium)
Derived from the reference map by orthology, which does not show that the pathway is active here.

## Reactions
- Dolichyl phosphate D-mannose + [Protein]-L-serine => (Man)1 (Ser/Thr)1. Dolichyl phosphate D-mannose + [Protein]-L-serine <=> Dolichyl phosphate + G13027 (R07620, EC 2.4.1.109). Catalysed by dolichyl-phosphate-mannose-protein mannosyltransferase: CE0964.

Name of this pathway: Mannose type O-glycan biosynthesis - Corynebacterium efficiens
KEGG pathway cef00515
Class: Metabolism > Glycan biosynthesis and metabolism
